L-histidine degradation into L-glutamate in Lysobacter capsici AZ78

Class: Amino-acid degradation. Proteins placed by automatic annotation (unreviewed entries).

Sub-pathway: N-formimidoyl-L-glutamate from L-histidine
Step 2 of 3: urocanate hydratase (EC 4.2.1.49). Genes: hutU (AZ78_4697, A0A108UDI7)
  4-imidazolone-5-propanoate = trans-urocanate + H2O [RHEA:13101]
Step 3 of 3: imidazolonepropionase (EC 3.5.2.7). Genes: hutI (AZ78_4686, A0A108UDD2)
  4-imidazolone-5-propanoate + H2O = N-formimidoyl-L-glutamate [RHEA:23660]
